Valine, leucine and isoleucine degradation - Thalassotalea fonticola
KEGG pathway tft00280
Organism: Thalassotalea fonticola (Prokaryotes > Bacteria > other Gammaproteobacteria > Thalassotalea)
Derived from the reference map by orthology, which does not show that the pathway is active here.
Only part of this genome's gene assignments is listed here.
Class: Metabolism > Amino acid metabolism

Reactions
* Enzyme N6-(dihydrolipoyl)lysine => Enzyme N6-(lipoyl)lysine. Enzyme N6-(dihydrolipoyl)lysine + NAD+ <=> Enzyme N6-(lipoyl)lysine + NADH + H+ (R07618, EC 1.8.1.4). Catalysed by dihydrolipoyl dehydrogenase: lpdA (RI844_10455).
* 3-Methylcrotonyl-CoA => 3-Methylglutaconyl-CoA. ATP + 3-Methylcrotonyl-CoA + HCO3- <=> ADP + Orthophosphate + 3-Methylglutaconyl-CoA (R04138, EC 6.4.1.4). Catalysed by 3-methylcrotonyl-CoA carboxylase alpha subunit: RI844_01045.
* (S)-3-Hydroxy-3-methylglutaryl-CoA => Acetoacetate. (S)-3-Hydroxy-3-methylglutaryl-CoA <=> Acetyl-CoA + Acetoacetate (R01360, EC 4.1.3.4). Catalysed by hydroxymethylglutaryl-CoA lyase: RI844_01040.
* 2-Methylbut-2-enoyl-CoA => (2S,3S)-3-Hydroxy-2-methylbutanoyl-CoA. (2S,3S)-3-Hydroxy-2-methylbutanoyl-CoA <=> 2-Methylbut-2-enoyl-CoA + H2O (R04204, EC 4.2.1.17). Catalysed by 3-hydroxyacyl-CoA dehydrogenase / enoyl-CoA hydratase / 3-hydroxybutyryl-CoA epimerase: fadJ (RI844_19585); 3-hydroxyacyl-CoA dehydrogenase / enoyl-CoA hydratase / 3-hydroxybutyryl-CoA epimerase / enoyl-CoA isomerase: fadB (RI844_17340).
* (2S,3S)-3-Hydroxy-2-methylbutanoyl-CoA <=> 2-Methylacetoacetyl-CoA. (2S,3S)-3-Hydroxy-2-methylbutanoyl-CoA + NAD+ <=> 2-Methylacetoacetyl-CoA + NADH + H+ (R04203, EC 1.1.1.35). Catalysed by 3-hydroxyacyl-CoA dehydrogenase / enoyl-CoA hydratase / 3-hydroxybutyryl-CoA epimerase: fadJ; 3-hydroxyacyl-CoA dehydrogenase / enoyl-CoA hydratase / 3-hydroxybutyryl-CoA epimerase / enoyl-CoA isomerase: fadB.
* 2-Methylacetoacetyl-CoA => Propanoyl-CoA + Acetyl-CoA. Propanoyl-CoA + Acetyl-CoA <=> CoA + 2-Methylacetoacetyl-CoA (R00927, EC 2.3.1.16). Catalysed by acetyl-CoA acyltransferase: fadA (RI844_17345), fadI (RI844_19580).
* Acetyl-CoA <=> Acetoacetyl-CoA. 2 Acetyl-CoA <=> CoA + Acetoacetyl-CoA (R00238, EC 2.3.1.16). Catalysed by acetyl-CoA acyltransferase: fadA, fadI.
* 2-Methylprop-2-enoyl-CoA => (S)-3-Hydroxyisobutyryl-CoA. 2-Methylprop-2-enoyl-CoA + H2O <=> (S)-3-Hydroxyisobutyryl-CoA (R04224, EC 4.2.1.17). Catalysed by 3-hydroxyacyl-CoA dehydrogenase / enoyl-CoA hydratase / 3-hydroxybutyryl-CoA epimerase: fadJ; 3-hydroxyacyl-CoA dehydrogenase / enoyl-CoA hydratase / 3-hydroxybutyryl-CoA epimerase / enoyl-CoA isomerase: fadB.
* (S)-3-Hydroxyisobutyrate <=> (S)-Methylmalonate semialdehyde. (S)-3-Hydroxyisobutyrate + NAD+ <=> (S)-Methylmalonate semialdehyde + NADH + H+ (R05066, EC 1.1.1.31). Catalysed by 3-hydroxyisobutyrate dehydrogenase: mmsB (RI844_01090).
* (S)-Methylmalonate semialdehyde => Methylmalonate. (S)-Methylmalonate semialdehyde + NAD+ + H2O <=> Methylmalonate + NADH + H+ (R03869, EC 1.2.1.3). Catalysed by aldehyde dehydrogenase (NAD+): RI844_15275.
* 3-Methylcrotonyl-CoA <=> 3-Hydroxyisovaleryl-CoA. 3-Hydroxyisovaleryl-CoA <=> 3-Methylcrotonyl-CoA + H2O (R04137, EC 4.2.1.17). Catalysed by 3-hydroxyacyl-CoA dehydrogenase / enoyl-CoA hydratase / 3-hydroxybutyryl-CoA epimerase: fadJ; 3-hydroxyacyl-CoA dehydrogenase / enoyl-CoA hydratase / 3-hydroxybutyryl-CoA epimerase / enoyl-CoA isomerase: fadB.
* Acetoacetate <=> Acetoacetyl-CoA. Succinyl-CoA + Acetoacetate <=> Succinate + Acetoacetyl-CoA (R00410, EC 2.8.3.5). Catalysed by 3-oxoacid CoA-transferase subunit A: RI844_06685.
* L-3-Aminoisobutanoate <=> (S)-Methylmalonate semialdehyde. L-3-Aminoisobutanoate + 2-Oxoglutarate <=> (S)-Methylmalonate semialdehyde + L-Glutamate (R04188, EC 2.6.1.22). Catalysed by 4-aminobutyrate aminotransferase / (S)-3-amino-2-methylpropionate transaminase / 5-aminovalerate transaminase: gabT (RI844_15335).

Modules complete in this genome
* Leucine degradation, leucine => acetoacetate + acetyl-CoA (M00036)
